# Phytohormone action > auxin > transport > polar auxin transport > auxin transporter (PIN)

Organism: Digitaria exilis
Source: MapMan bin assignment (PLAZA 5.0)

Genes assigned to this bin (38):
Dexi1A01G0029470, Dexi1B01G0026010, Dexi2A01G0022480, Dexi2A01G0022490, Dexi2A01G0022560, Dexi2B01G0021000, Dexi2B01G0021010, Dexi2B01G0021080, Dexi3A01G0000030, Dexi3A01G0002040, Dexi3A01G0030080, Dexi3B01G0002050, Dexi4A01G0006050, Dexi4A01G0009350, Dexi4A01G0019690, Dexi4B01G0004800, Dexi4B01G0004810, Dexi4B01G0009720, Dexi4B01G0019210, Dexi5A01G0021570, Dexi5A01G0025170, Dexi5A01G0029870, Dexi5A01G0029880, Dexi5A01G0029890, Dexi5A01G0036890,
Dexi5B01G0021630, Dexi5B01G0025410, Dexi5B01G0030210, Dexi5B01G0030230, Dexi5B01G0036770, Dexi6A01G0019200, Dexi6B01G0018060, Dexi6B01G0018110, Dexi6B01G0018220, Dexi8A01G0002100, Dexi8B01G0001920, DexiUA01G0017390, DexiUA01G0020180

Identifier: 11.2.4.1.1
Parent bin: Phytohormone action > auxin > transport > polar auxin transport
